Pathway: Ether lipid metabolism - Desulfobulbus oligotrophicus
KEGG pathway dog00565
Organism: Desulfobulbus oligotrophicus (Prokaryotes > Bacteria > Thermodesulfobacteriota > Desulfobulbus)
The steps and any description are KEGG's general ones. This genome's genes are matched to them by orthology.
Class: Metabolism > Lipid metabolism

Reactions:
* O-1-Alk-1-enyl-2-acyl-sn-glycero-3-phosphoethanolamine => 1-(1-Alkenyl)-sn-glycero-3-phosphoethanolamine. O-1-Alk-1-enyl-2-acyl-sn-glycero-3-phosphoethanolamine + H2O <=> 1-(1-Alkenyl)-sn-glycero-3-phosphoethanolamine + Carboxylate (R07379, EC 3.1.1.4). Catalysed by phospholipase A1/A2: HP555_11180.
* 1-Radyl-2-acyl-sn-glycero-3-phosphocholine => 1-Organyl-2-lyso-sn-glycero-3-phosphocholine. 1-Radyl-2-acyl-sn-glycero-3-phosphocholine + H2O <=> 1-Organyl-2-lyso-sn-glycero-3-phosphocholine + Carboxylate (R07387, EC 3.1.1.4). Catalysed by phospholipase A1/A2: HP555_11180.
